# Protein translocation > peroxisome > importomer translocation system > cargo-receptor docking complex > component Pex13

Organism: Trifolium pratense
Source: MapMan bin assignment (PLAZA 5.0)

Genes assigned to this bin (1):
- TPR.G6564

Identifier: 23.4.1.2.1
Parent bin: Protein translocation > peroxisome > importomer translocation system > cargo-receptor docking complex
